One subsystem of Haecon_GEMv03 (haecon-GEM), a genome-scale metabolic model of Haemonchus contortus: 10 reactions and 11 genes.

1. maltose glucohydrolase, EC 3.2.1.20
   H2O + maltose -> 2 glucose  (extracellular)
   Genes: V3C99_001972 or V3C99_010295
   Evidence: PMID 1885588, 2141837, 3128290, 6362728, 7358666

2. UDP-glucose:NAD+ 6-oxidoreductase, EC 1.1.1.22
   H2O + 2 NAD+ + UDP-glucose -> 3 H+ + 2 NADH + UDP-glucuronate  (cytosol)
   Genes: V3C99_003269
   Evidence: PMID 9737970, 9850599

3. MAR09727, EC 2.4.1.11
   UDP-glucose -> H+ + UDP + glycogen  (cytosol)
   Genes: V3C99_017084 or V3C99_017456

4. MAR05401, EC 2.4.1.1
   glycogenin G7 + 7 Pi -> 7 glucose-1-phosphate + glycogenin  (cytosol)
   Genes: V3C99_015469
   Evidence: PMID 12133002, 4475632, 5810070

5. UDP-alpha-D-glucose:glycogenin alpha-D-glucosyltransferase, EC 2.4.1.186
   glycogenin + 8 UDP-glucose -> glycogenin G8 + 8 H+ + 8 UDP  (cytosol)
   Genes: V3C99_019036
   Evidence: PMID 12133002, 4475632, 5810070

6. MAR05396, EC 2.4.1.11
   glycogenin G8 + 3 UDP-glucose -> glycogenin G11 + 3 H+ + 3 UDP  (cytosol)
   Genes: V3C99_017084 or V3C99_019036
   Evidence: PMID 12133002, 4475632, 5810070

7. MAR05397, EC 2.4.1.18
   glycogenin G11 -> glycogenin G4G7  (cytosol)
   Genes: V3C99_010495
   Evidence: PMID 12133002, 4475632, 5810070

8. MAR05398, EC 2.4.1.1
   glycogenin G4G7 + 3 Pi -> 3 glucose-1-phosphate + glycogenin G4G4  (cytosol)
   Genes: V3C99_015469
   Evidence: PMID 12133002, 4475632, 5810070

9. Alpha-Amylase, Extracellular (Glygn2 -> Glygn4), EC 3.2.1.1
   8 H2O + glycogenin G4G7 -> 8 glucose + Glycogen, Structure 4 (Glycogenin-1,6-{2[1,4-Glc], [1,4-Glc]})  (extracellular)
   Genes: V3C99_009916 or V3C99_011790

10. UDPglucose Pyrophosphohydrolase, EC 3.6.1.45
   H2O + UDP-glucose -> 2 H+ + UMP + glucose-1-phosphate  (extracellular)
   Genes: V3C99_000727
   Evidence: PMID 11579996, 11946484, 12429023, 12846830, 1315502, 2822037, 2848456, 3001038, 4403504, 7532398, 7860751, 8001561

Subsystem: Starch and sucrose metabolism